Organism: Desulfotignum phosphitoxidans DSM 13687. Proteins placed by automatic annotation (unreviewed entries).

Sub-pathway: L-leucine from 3-methyl-2-oxobutanoate
Step 1 of 4: 2-isopropylmalate synthase (EC 2.3.3.13). Genes: leuA (Dpo_2c03640, S0FZW3)
  3-methyl-2-oxobutanoate + acetyl-CoA + H2O = (2S)-2-isopropylmalate + CoA + H(+) [RHEA:21524]
Step 2 of 4: 3-isopropylmalate dehydratase (EC 4.2.1.33). Genes: leuD (Dpo_9c01200, S0FT71)
  (2R,3S)-3-isopropylmalate = (2S)-2-isopropylmalate [RHEA:32287]
Step 3 of 4: 3-isopropylmalate dehydrogenase (EC 1.1.1.85). Genes: leuB (Dpo_7c00570, S0FZE8)
  (2R,3S)-3-isopropylmalate + NAD(+) = 4-methyl-2-oxopentanoate + CO2 + NADH [RHEA:32271]
Step 4 of 4: branched-chain-amino-acid transaminase (EC 2.6.1.42). Genes: ilvK (Dpo_4c03020, S0FYJ9)
  L-valine + 2-oxoglutarate = 3-methyl-2-oxobutanoate + L-glutamate [RHEA:24813]
  L-isoleucine + 2-oxoglutarate = (S)-3-methyl-2-oxopentanoate + L-glutamate [RHEA:24801]
  L-leucine + 2-oxoglutarate = 4-methyl-2-oxopentanoate + L-glutamate [RHEA:18321]

Pathway: L-leucine biosynthesis (amino-acid biosynthesis) in Desulfotignum phosphitoxidans DSM 13687.
